Organism: Schrenkiella parvula
Source: MapMan bin assignment (PLAZA 5.0)

Genes assigned to this bin (28):
Sp1g02010, Sp1g02710, Sp1g05560, Sp1g24740, Sp2g26150, Sp2g26160, Sp2g30360, Sp3g00110, Sp3g19480, Sp3g19490, Sp3g33500, Sp4g13090, Sp4g29790, Sp5g00560, Sp5g00570, Sp5g00590, Sp6g23960, Sp6g25730, Sp6g29930, Sp6g31660, Sp7g01560, Sp7g13930, Sp7g13940, Sp7g13950, Sp7g13960,
Sp7g13970, Sp7g26740, Sp7g30800

MapMan bin: Protein modification > S-glutathionylation > glutaredoxin
Identifier: 18.8.1
Parent bin: Protein modification > S-glutathionylation
